EMBL GEMs Pseudomonas syringae pv tomato str DC3000: Methionine Metabolism
Organism: Pseudomonas syringae pv tomato str DC3000
14 reactions and 15 genes.
The model file names no subsystems; reactions are grouped by the subsystem or pathway that their identifiers have in BiGG, VMH, KEGG or MetaCyc, so a group may be only a fragment of its pathway.

1. Homoserine O trans acetylase, EC 2.3.1.31
   Acetyl-CoA + L-Homoserine ⇌ CoA + O Acetyl L homoserine  (cytosol)
   Genes: NP_794782.1 and NP_794783.1

2. O acetylhomoserine  thiol  lyase, EC 2.5.1.49
   Hydrogen sulfide + O Acetyl L homoserine → Acetate + H+ + L-Homocysteine  (cytosol)

3. Adenosylhomocysteinase, EC 3.3.1.1
   S-Adenosyl-L-homocysteine + H2O ⇌ Adenosine + L-Homocysteine  (cytosol)
   Genes: NP_794800.1

4. Cystathionine beta synthase, EC 4.2.1.22
   L-Homocysteine + L-Serine → L-Cystathionine + H2O  (cytosol)
   Genes: NP_792244.1 or NP_792757.1

5. Cystathionine b-lyase, EC 4.4.1.8
   L-Cystathionine + H2O → L-Homocysteine + Ammonium + Pyruvate  (cytosol)
   Genes: NP_793584.1 or NP_794024.1

6. Homocysteine S-methyltransferase, EC 2.1.1.10
   S-Adenosyl-L-methionine + L-Homocysteine → S-Adenosyl-L-homocysteine + H+ + L-Methionine  (cytosol)
   Genes: NP_790969.1

7. Methionine adenosyltransferase, EC 2.5.1.6
   ATP + H2O + L-Methionine → S-Adenosyl-L-methionine + Phosphate + Diphosphate  (cytosol)
   Genes: NP_790232.1

8. Methionine g lyase, EC 4.4.1.11
   H2O + L-Methionine → 2-Oxobutanoate + Ammonium + Methanethiol  (cytosol)
   Genes: NP_793584.1

9. Methionine oxidation (spontaneous)
   Hydrogen peroxide + L-Methionine → H2O + L-Methionine Sulfoxide  (cytosol)
   Genes: none (spontaneous)

10. L-methionine-S-oxide reductase, EC 1.8.4.14
   L-Methionine Sulfoxide + Reduced thioredoxin → H2O + L-Methionine + Oxidized thioredoxin  (cytosol)
   Genes: (NP_790254.1 and NP_790533.1) or (NP_790254.1 and NP_794974.1)

11. Methionine oxidation 2 (spontaneous)
   Hydrogen peroxide + L-Methionine → H2O + L-methionine-R-sulfoxide  (cytosol)
   Genes: none (spontaneous)

12. L-methionine-R-sulfoxide reductase, EC 1.8.4.14
   L-methionine-R-sulfoxide + Reduced thioredoxin → H2O + L-Methionine + Oxidized thioredoxin  (cytosol)
   Genes: NP_791605.1 or (NP_790533.1 and NP_791605.1) or (NP_791605.1 and NP_794974.1)

13. Methionine synthase, EC 2.1.1.13
   5-Methyltetrahydrofolate + L-Homocysteine → H+ + L-Methionine + 5,6,7,8-Tetrahydrofolate  (cytosol)
   Genes: NP_792538.1 or NP_793940.1

14. METS, EC 2.1.1.13
   5-Methyltetrahydrofolate + L-Homocysteine → L-Methionine + 5,6,7,8-Tetrahydrofolate  (cytosol)
   Genes: NP_793940.1